# Lipid metabolism > fatty acid biosynthesis > citrate shuttle > MPC pyruvate carrier complex > component MPC2

Organism: Petunia axillaris
Source: MapMan bin assignment (PLAZA 5.0)

Genes assigned to this bin (2):
- Peaxi162Scf00363g00318
- Peaxi162Scf00558g00216

Identifier: 5.1.1.5.2
Parent bin: Lipid metabolism > fatty acid biosynthesis > citrate shuttle > MPC pyruvate carrier complex
